Acetoin degradation in Ferruginivarius sediminum

Class: Ketone degradation. Proteins placed by automatic annotation (unreviewed entries).

Other members. Genes: DRB17_01575 (A0A369TH61)
